# Phenylalanine, tyrosine and tryptophan biosynthesis - Collinsella stercoris
KEGG pathway cstc00400
Organism: Collinsella stercoris (Prokaryotes > Bacteria > Actinomycetota > Collinsella)
Projected from a reference pathway through KEGG orthologs, so not all of it need apply to this organism.
Class: Metabolism > Amino acid metabolism

[Shikimate pathway, phosphoenolpyruvate + erythrose-4P => chorismate (module M00022, partly present)]
(1) Phosphoenolpyruvate + D-Erythrose 4-phosphate => 2-Dehydro-3-deoxy-D-arabino-heptonate 7-phosphate. Phosphoenolpyruvate + D-Erythrose 4-phosphate + H2O <=> 2-Dehydro-3-deoxy-D-arabino-heptonate 7-phosphate + Orthophosphate (R01826, EC 2.5.1.54). Catalysed by 3-deoxy-7-phosphoheptulonate synthase: LK434_05590; 3-deoxy-7-phosphoheptulonate synthase: aroF (LK434_03695).
(2) 2-Dehydro-3-deoxy-D-arabino-heptonate 7-phosphate => 3-Dehydroquinate. 2-Dehydro-3-deoxy-D-arabino-heptonate 7-phosphate <=> 3-Dehydroquinate + Orthophosphate (R03083, EC 4.2.3.4). Catalysed by 3-dehydroquinate synthase: LK434_02435, aroB (LK434_03705).
(3) 3-Dehydroquinate <=> 3-Dehydroshikimate. 3-Dehydroquinate <=> 3-Dehydroshikimate + H2O (R03084, EC 4.2.1.10). Catalysed by 3-dehydroquinate dehydratase II: aroQ (LK434_03730).
(4) 3-Dehydroshikimate <=> Shikimate. Reaction R02413. No gene is listed for this step.
(5) Shikimate => Shikimate 3-phosphate. ATP + Shikimate <=> ADP + Shikimate 3-phosphate (R02412, EC 2.7.1.71). Catalysed by shikimate kinase: LK434_02430.
(6) Shikimate 3-phosphate <=> 5-O-(1-Carboxyvinyl)-3-phosphoshikimate. Phosphoenolpyruvate + Shikimate 3-phosphate <=> Orthophosphate + 5-O-(1-Carboxyvinyl)-3-phosphoshikimate (R03460, EC 2.5.1.19). Catalysed by 3-phosphoshikimate 1-carboxyvinyltransferase: aroA (LK434_03710).
(7) 5-O-(1-Carboxyvinyl)-3-phosphoshikimate => Chorismate. 5-O-(1-Carboxyvinyl)-3-phosphoshikimate <=> Chorismate + Orthophosphate (R01714, EC 4.2.3.5). Catalysed by chorismate synthase: aroC (LK434_03715).

[Tyrosine biosynthesis, chorismate => HPP => tyrosine (module M00025, partly present)]
(1) Chorismate <=> Prephenate (R01715, EC 5.4.99.5). Catalysed by chorismate mutase / prephenate dehydratase: LK434_03720.
(2) Prephenate <=> 3-(4-Hydroxyphenyl)pyruvate. Prephenate + NAD+ <=> 3-(4-Hydroxyphenyl)pyruvate + CO2 + NADH + H+ (R01728, EC 1.3.1.12). Catalysed by prephenate dehydrogenase: LK434_03700.
(3) 3-(4-Hydroxyphenyl)pyruvate <=> L-Tyrosine. L-Tyrosine + 2-Oxoglutarate <=> 3-(4-Hydroxyphenyl)pyruvate + L-Glutamate (R00734, EC 2.6.1.1, 2.6.1.9). Catalysed by histidinol-phosphate aminotransferase: hisC (LK434_05645); aspartate aminotransferase: LK434_07375.

[Further reactions]
  Prephenate => Phenylpyruvate. Prephenate <=> Phenylpyruvate + H2O + CO2 (R01373, EC 4.2.1.51). Catalysed by chorismate mutase / prephenate dehydratase: LK434_03720.
  Phenylpyruvate <=> L-Phenylalanine. L-Phenylalanine + 2-Oxoglutarate <=> Phenylpyruvate + L-Glutamate (R00694, EC 2.6.1.1, 2.6.1.9). Catalysed by histidinol-phosphate aminotransferase: hisC; aspartate aminotransferase: LK434_07375.
  L-Arogenate => L-Phenylalanine. L-Arogenate <=> L-Phenylalanine + H2O + CO2 (R00691, EC 4.2.1.51). Catalysed by chorismate mutase / prephenate dehydratase: LK434_03720.
